PpGpp biosynthesis in Escherichia coli O139:H28 str. E24377A

Class: Purine metabolism. Proteins placed by automatic annotation (unreviewed entries).

Sub-pathway: ppGpp from GDP
Step 1 of 1: guanosine-3',5'-bis(diphosphate) 3'-diphosphatase (EC 3.1.7.2). Genes: spoT (EcE24377A_4153, A7ZTK2)
  guanosine 3',5'-bis(diphosphate) + H2O = GDP + diphosphate + H(+) [RHEA:14253]
